L-threonine biosynthesis in Streptomyces variegatus

Class: Amino-acid biosynthesis. Proteins placed by automatic annotation (unreviewed entries).

Sub-pathway: L-threonine from L-aspartate
Step 1 of 5: aspartate kinase (EC 2.7.2.4). Genes: UK15_24125 (A0A0M2GMP7)
  L-aspartate + ATP = 4-phospho-L-aspartate + ADP [RHEA:23776]
Step 2 of 5: aspartate-semialdehyde dehydrogenase (EC 1.2.1.11). Genes: asd (UK15_24120, A0A0M2GP92), asd (UK15_02300, A0A0M2H165)
  L-aspartate 4-semialdehyde + phosphate + NADP(+) = 4-phospho-L-aspartate + NADPH + H(+) [RHEA:24284]
Step 3 of 5: homoserine dehydrogenase (EC 1.1.1.3). Genes: UK15_24550 (A0A0M2GNM1)
  L-homoserine + NAD(+) = L-aspartate 4-semialdehyde + NADH + H(+) [RHEA:15757]
  L-homoserine + NADP(+) = L-aspartate 4-semialdehyde + NADPH + H(+) [RHEA:15761]
Step 4 of 5: homoserine kinase (EC 2.7.1.39). Genes: thrB (UK15_24560, A0A0M2GG45)
  L-homoserine + ATP = O-phospho-L-homoserine + ADP + H(+) [RHEA:13985]
Step 5 of 5: threonine synthase (EC 4.2.3.1). Genes: UK15_24555 (A0A0M2GM34)
  O-phospho-L-homoserine + H2O = L-threonine + phosphate [RHEA:10840]
